UDP-N-acetyl-alpha-D-glucosamine biosynthesis in Enterococcus hirae ATCC 9790

Class: Nucleotide-sugar biosynthesis. Proteins placed by automatic annotation (unreviewed entries).

Sub-pathway: UDP-N-acetyl-alpha-D-glucosamine from N-acetyl-alpha-D-glucosamine 1-phosphate
Step 1 of 1: UDP-N-acetylglucosamine diphosphorylase (EC 2.7.7.23); glucosamine-1-phosphate N-acetyltransferase (EC 2.3.1.157). Genes: glmU (EHR_05620, I6S0A9)
  N-acetyl-alpha-D-glucosamine 1-phosphate + UTP + H(+) = UDP-N-acetyl-alpha-D-glucosamine + diphosphate [RHEA:13509]
  alpha-D-glucosamine 1-phosphate + acetyl-CoA = N-acetyl-alpha-D-glucosamine 1-phosphate + CoA + H(+) [RHEA:13725]
